MapMan bin: Chromatin organisation > nucleosome remodeling > other chromatin remodeling activities > Rad54-like group > chromatin remodeling factor (RAD54)
Species: Chenopodium quinoa
Database: MapMan bin assignment (MapMan store resource 546)
Identifier: 12.4.8.1.1
Parent bin: Chromatin organisation > nucleosome remodeling > other chromatin remodeling activities > Rad54-like group

Genes assigned to this bin (1):
- aur62011445-ra
